Vitamin B6 metabolism - Agrilus planipennis (emerald ash borer)
KEGG pathway apln00750
Organism: Agrilus planipennis (emerald ash borer) (Eukaryotes > Animals > Insects > Coleoptera)
Derived from the reference map by orthology, which does not show that the pathway is active here.
Class: Metabolism > Metabolism of cofactors and vitamins

## Reactions
* 2-Oxo-3-hydroxy-4-phosphobutanoate <=> O-Phospho-4-hydroxy-L-threonine. O-Phospho-4-hydroxy-L-threonine + 2-Oxoglutarate <=> 2-Oxo-3-hydroxy-4-phosphobutanoate + L-Glutamate (R05085, EC 2.6.1.52). Catalysed by phosphoserine aminotransferase: 108735718.
* Pyridoxine phosphate => Pyridoxal phosphate. Pyridoxine phosphate + Oxygen <=> Hydrogen peroxide + Pyridoxal phosphate (R00278, EC 1.4.3.5). Catalysed by pyridoxamine 5'-phosphate oxidase: 108740963, 112906026.
* Pyridoxal => Pyridoxal phosphate. ATP + Pyridoxal <=> ADP + Pyridoxal phosphate (R00174, EC 2.7.1.35). Catalysed by pyridoxine kinase: 108739811, 108735022.
* Pyridoxal phosphate => Pyridoxal. Pyridoxal phosphate + H2O <=> Pyridoxal + Orthophosphate (R00173, EC 3.1.3.74). Catalysed by pyridoxal phosphate phosphatase PHOSPHO2: 108738121.
* Pyridoxine <=> Pyridoxal. Pyridoxine + Oxygen <=> Pyridoxal + Hydrogen peroxide (R01711, EC 1.4.3.5). Catalysed by pyridoxamine 5'-phosphate oxidase: 108740963, 112906026.
* Pyridoxine => Pyridoxine phosphate. ATP + Pyridoxine <=> ADP + Pyridoxine phosphate (R01909, EC 2.7.1.35). Catalysed by pyridoxine kinase: 108739811, 108735022.
* Pyridoxine phosphate => Pyridoxine. Pyridoxine + Orthophosphate <=> Pyridoxine phosphate + H2O (R01911, EC 3.1.3.74). Catalysed by pyridoxal phosphate phosphatase PHOSPHO2: 108738121.
* Pyridoxamine phosphate => Pyridoxal phosphate. Pyridoxamine phosphate + H2O + Oxygen <=> Pyridoxal phosphate + Ammonia + Hydrogen peroxide (R00277, EC 1.4.3.5). Catalysed by pyridoxamine 5'-phosphate oxidase: 108740963, 112906026.
* Pyridoxamine <=> Pyridoxal. Pyridoxamine + H2O + Oxygen <=> Pyridoxal + Ammonia + Hydrogen peroxide (R01710, EC 1.4.3.5). Catalysed by pyridoxamine 5'-phosphate oxidase: 108740963, 112906026.
* Pyridoxamine => Pyridoxamine phosphate. ATP + Pyridoxamine <=> ADP + Pyridoxamine phosphate (R02493, EC 2.7.1.35). Catalysed by pyridoxine kinase: 108739811, 108735022.
* Pyridoxamine phosphate => Pyridoxamine. Pyridoxamine + Orthophosphate <=> Pyridoxamine phosphate + H2O (R02494, EC 3.1.3.74). Catalysed by pyridoxal phosphate phosphatase PHOSPHO2: 108738121.
